One carbon pool by folate - Burkholderia territorii
KEGG pathway btei00670
Organism: Burkholderia territorii (Prokaryotes > Bacteria > Betaproteobacteria > Burkholderia)
The steps and any description are KEGG's general ones. This genome's genes are matched to them by orthology.
Class: Metabolism > Metabolism of cofactors and vitamins

## Betaine biosynthesis, choline => betaine (module M00555, complete in this genome)
1) Choline => Betaine aldehyde. Choline + Acceptor <=> Betaine aldehyde + Reduced acceptor (R01025, EC 1.1.99.1). Catalysed by choline dehydrogenase: WS51_08785.
2) Betaine aldehyde => Betaine. Betaine aldehyde + NAD+ + H2O <=> Betaine + NADH + 2 H+ (R02565, EC 1.2.1.8). Catalysed by betaine-aldehyde dehydrogenase: WS51_00990, WS51_08780, WS51_28110. Alternatively: Betaine aldehyde + NADP+ + H2O <=> Betaine + NADPH + 2 H+ (R02566, EC 1.2.1.8). Catalysed by betaine-aldehyde dehydrogenase: WS51_00990, WS51_08780, WS51_28110.

## C1-unit interconversion, prokaryotes (module M00140, partly present)
1) Tetrahydrofolate <=> 5,10-Methylenetetrahydrofolate. 5,10-Methylenetetrahydrofolate + Glycine + H2O <=> Tetrahydrofolate + L-Serine (R00945, EC 2.1.2.1). Catalysed by glycine hydroxymethyltransferase: glyA (WS51_01110), glyA (WS51_08710), glyA (WS51_14290).
2) 5,10-Methylenetetrahydrofolate <=> 5,10-Methenyltetrahydrofolate. 5,10-Methylenetetrahydrofolate + NADP+ <=> 5,10-Methenyltetrahydrofolate + NADPH (R01220, EC 1.5.1.5). Catalysed by methylenetetrahydrofolate dehydrogenase (NADP+) / methenyltetrahydrofolate cyclohydrolase: WS51_21040.
3) 5,10-Methenyltetrahydrofolate <=> 10-Formyltetrahydrofolate. 5,10-Methenyltetrahydrofolate + H2O <=> 10-Formyltetrahydrofolate + H+ (R01655, EC 3.5.4.9). Catalysed by methylenetetrahydrofolate dehydrogenase (NADP+) / methenyltetrahydrofolate cyclohydrolase: WS51_21040.
4) 10-Formyltetrahydrofolate <=> Tetrahydrofolate. Reaction R00943. No gene is listed for this step.

## Methionine degradation (module M00035, partly present)
1) L-Methionine => S-Adenosyl-L-methionine. Orthophosphate + Diphosphate + S-Adenosyl-L-methionine <=> ATP + L-Methionine + H2O (R00177, EC 2.5.1.6). Catalysed by S-adenosylmethionine synthetase: WS51_25775.
2) S-Adenosyl-L-methionine => S-Adenosyl-L-homocysteine. S-Adenosyl-L-methionine + DNA cytosine <=> S-Adenosyl-L-homocysteine + 5-Methylcytosine in DNA (R04858, EC 2.1.1.37). Catalysed by DNA (cytosine-5)-methyltransferase 1: WS51_18145.
3) S-Adenosyl-L-homocysteine => L-Homocysteine. S-Adenosyl-L-homocysteine + H2O <=> Adenosine + L-Homocysteine (R00192, EC 3.13.2.1). Catalysed by adenosylhomocysteinase: WS51_11765.
4) L-Serine + L-Homocysteine => L-Cystathionine. Reaction R01290. No gene is listed for this step.

## Further reactions
5-Methyltetrahydrofolate <=> Tetrahydrofolate. 5-Methyltetrahydrofolate + L-Homocysteine <=> Tetrahydrofolate + L-Methionine (R00946, EC 2.1.1.13). Catalysed by 5-methyltetrahydrofolate--homocysteine methyltransferase: WS51_24920, WS51_24925.
Tetrahydrofolate <=> 5,10-Methylenetetrahydrofolate. [Protein]-S8-aminomethyldihydrolipoyllysine + Tetrahydrofolate <=> Dihydrolipoylprotein + 5,10-Methylenetetrahydrofolate + Ammonia (R04125, EC 2.1.2.10). Catalysed by glycine cleavage system T protein (aminomethyltransferase): WS51_11540.
5,10-Methylenetetrahydrofolate <=> Dihydrofolate. dUMP + 5,10-Methylenetetrahydrofolate <=> Dihydrofolate + dTMP (R02101, EC 2.1.1.45). Catalysed by thymidylate synthase: thyA (WS51_15675).
Dihydrofolate <=> Tetrahydrofolate. Tetrahydrofolate + NAD+ <=> Dihydrofolate + NADH + H+ (R00936, EC 1.5.1.3). Catalysed by dihydrofolate reductase: WS51_15660.
Dihydrofolate <=> Tetrahydrofolate. Tetrahydrofolate + NADP+ <=> Dihydrofolate + NADPH + H+ (R00939, EC 1.5.1.3). Catalysed by dihydrofolate reductase: WS51_15660.
5,10-Methylenetetrahydrofolate => 5-Methyltetrahydrofolate. 5-Methyltetrahydrofolate + NAD+ <=> 5,10-Methylenetetrahydrofolate + NADH + H+ (R07168, EC 1.5.1.54). Catalysed by methylenetetrahydrofolate reductase (NADH): WS51_11775.
5,10-Methenyltetrahydrofolate => Folinic acid. Folinic acid <=> 5,10-Methenyltetrahydrofolate + H2O (R02300, EC 2.1.2.10). Catalysed by glycine cleavage system T protein (aminomethyltransferase): WS51_11540.
Folinic acid => 5,10-Methenyltetrahydrofolate. ATP + Folinic acid + H+ <=> ADP + Orthophosphate + 5,10-Methenyltetrahydrofolate (R02301, EC 6.3.3.2). Catalysed by 5-formyltetrahydrofolate cyclo-ligase: WS51_25520.
5,10-Methenyltetrahydrofolate => Tetrahydrofolate. 5'-Phosphoribosylglycinamide + 5,10-Methenyltetrahydrofolate + H2O <=> 5'-Phosphoribosyl-N-formylglycinamide + Tetrahydrofolate (R04326, EC 2.1.2.2). Catalysed by phosphoribosylglycinamide formyltransferase 1: WS51_22995.
10-Formyltetrahydrofolate => Tetrahydrofolate. 10-Formyltetrahydrofolate + H2O <=> Formate + Tetrahydrofolate (R00944, EC 3.5.1.10). Catalysed by formyltetrahydrofolate deformylase: WS51_08655, purU (WS51_24260).
10-Formyltetrahydrofolate <=> Tetrahydrofolate. 10-Formyltetrahydrofolate + 5'-Phosphoribosylglycinamide <=> Tetrahydrofolate + 5'-Phosphoribosyl-N-formylglycinamide (R04325, EC 2.1.2.2). Catalysed by phosphoribosylglycinamide formyltransferase 1: WS51_22995.
10-Formyltetrahydrofolate <=> Tetrahydrofolate. 10-Formyltetrahydrofolate + 1-(5'-Phosphoribosyl)-5-amino-4-imidazolecarboxamide <=> Tetrahydrofolate + 1-(5'-Phosphoribosyl)-5-formamido-4-imidazolecarboxamide (R04560, EC 2.1.2.3). Catalysed by phosphoribosylaminoimidazolecarboxamide formyltransferase / IMP cyclohydrolase: purH (WS51_13780).
Folate => Tetrahydrofolate. Tetrahydrofolate + 2 NAD+ <=> Folate + 2 NADH + 2 H+ (R00937, EC 1.5.1.3). Catalysed by dihydrofolate reductase: WS51_15660.
Folate => Tetrahydrofolate. Tetrahydrofolate + 2 NADP+ <=> Folate + 2 NADPH + 2 H+ (R00940, EC 1.5.1.3). Catalysed by dihydrofolate reductase: WS51_15660.
Folate <=> Dihydrofolate. Dihydrofolate + NAD+ <=> Folate + NADH + H+ (R02235, EC 1.5.1.3). Catalysed by dihydrofolate reductase: WS51_15660.
Folate <=> Dihydrofolate. Dihydrofolate + NADP+ <=> Folate + NADPH + H+ (R02236, EC 1.5.1.3). Catalysed by dihydrofolate reductase: WS51_15660.

## Other genes on the map
WS51_11530: glycine dehydrogenase (aminomethyl-transferring) [K00281; EC 1.4.4.2]
WS51_16585: dihydrolipoamide dehydrogenase [K00382; EC 1.8.1.4]
WS51_17815: dihydrolipoamide dehydrogenase [K00382; EC 1.8.1.4]
WS51_21015: dihydrolipoamide dehydrogenase [K00382; EC 1.8.1.4]
WS51_11535: glycine cleavage system protein H [K02437]

## Modules complete in this genome
Tetrahydrofolate biosynthesis, GTP => THF (M00126)
Betaine biosynthesis, choline => betaine (M00555)
Glycine cleavage system (M00621)
